Nucleotide Salvage Pathway in Nocardia veterana NBRC 100344
Subsystem of EMBL GEMs Nocardia veterana NBRC 100344, a genome-scale metabolic model of Nocardia veterana NBRC 100344. It holds 89 reactions and 56 genes.
The model file names no subsystems; reactions are grouped by the subsystem or pathway that their identifiers have in BiGG, VMH, KEGG or MetaCyc, so a group may be only a fragment of its pathway.

1. Adenosine deaminase (ADA), EC 3.5.4.4
   Adenosine + H+ + H2O -> Inosine + Ammonium  (cytosol)
   Genes: WP_040717209.1

2. Inosine hydrolase (INSH), EC 3.2.2.8
   H2O + Inosine -> Hypoxanthine + D-Ribose  (cytosol)
   Genes: WP_040719166.1 or WP_083893340.1

3. Hypoxanthine dehydrogenase (HXAND), EC 1.17.1.4
   H2O + Hypoxanthine + NAD+ -> H+ + NADH + Xanthine  (cytosol)
   Genes: WP_040722505.1

4. Purine-nucleoside phosphorylase (Xanthosine) (PUNP7), EC 2.4.2.1
   Phosphate + Xanthosine <-> Alpha-D-Ribose 1-phosphate + Xanthine  (cytosol)
   Genes: WP_040717223.1

5. Purine-nucleoside phosphorylase (Adenosine) (PUNP1), EC 2.4.2.1
   Adenosine + Phosphate <-> Adenine + Alpha-D-Ribose 1-phosphate  (cytosol)
   Genes: WP_040717223.1

6. Adenine deaminase (ADD), EC 3.5.4.2
   Adenine + H+ + H2O -> Hypoxanthine + Ammonium  (cytosol)
   Genes: WP_040721134.1

7. Hypoxanthine phosphoribosyltransferase (Hypoxanthine) (HXPRT), EC 2.4.2.8
   Hypoxanthine + 5-Phospho-alpha-D-ribose 1-diphosphate -> IMP + Diphosphate  (cytosol)
   Genes: WP_040715817.1

8. Purine-nucleoside phosphorylase (Inosine) (PUNP5), EC 2.4.2.15
   Inosine + Phosphate <-> Hypoxanthine + Alpha-D-Ribose 1-phosphate  (cytosol)
   Genes: WP_040717223.1

9. Purine-nucleoside phosphorylase (Deoxyinosine) (PUNP6), EC 2.4.2.4
   Deoxyinosine + Phosphate <-> 2-Deoxy-D-ribose 1-phosphate + Hypoxanthine  (cytosol)
   Genes: WP_040717223.1

10. Purine-nucleoside phosphorylase (Deoxyadenosine) (PUNP2), EC 2.4.2.1
   Deoxyadenosine + Phosphate <-> 2-Deoxy-D-ribose 1-phosphate + Adenine  (cytosol)
   Genes: WP_040717223.1

11. Purine-nucleoside phosphorylase (Deoxyguanosine) (PUNP4), EC 2.4.2.4
   Deoxyguanosine + Phosphate <-> 2-Deoxy-D-ribose 1-phosphate + Guanine  (cytosol)
   Genes: WP_040717223.1

12. Thymidine phosphorylase (TMDPP), EC 2.4.2.4
   Phosphate + Thymidine <-> 2-Deoxy-D-ribose 1-phosphate + Thymine  (cytosol)
   Genes: WP_040717208.1

13. Guanine deaminase (GUAD), EC 3.5.4.3
   Guanine + H+ + H2O -> Ammonium + Xanthine  (cytosol)
   Genes: WP_040721081.1 or WP_051031471.1

14. Xanthine dehydrogenase (XAND), EC 1.17.1.4
   H2O + NAD+ + Xanthine -> H+ + NADH + Urate  (cytosol)
   Genes: WP_040722505.1 or WP_040723913.1

15. Purine-nucleoside phosphorylase (Guanosine) (PUNP3), EC 2.4.2.15
   Guanosine + Phosphate <-> Guanine + Alpha-D-Ribose 1-phosphate  (cytosol)
   Genes: WP_040717223.1

16. Adenine phosphoribosyltransferase (ADPT), EC 2.4.2.8
   Adenine + 5-Phospho-alpha-D-ribose 1-diphosphate -> AMP + Diphosphate  (cytosol)
   Genes: WP_051031617.1

17. Adenylate kinase (ADK1), EC 2.7.4.3
   AMP + ATP <-> 2 ADP  (cytosol)
   Genes: WP_040716849.1

18. Adentylate kinase (GTP) (ADK3), EC 2.7.4.4
   AMP + GTP <-> ADP + GDP  (cytosol)
   Genes: WP_040716849.1

19. Adenylate cyclase (ADNCYC), EC 4.6.1.1
   ATP -> CAMP + Diphosphate  (cytosol)
   Genes: WP_036500944.1 or WP_040722899.1 or WP_040723097.1 or WP_085997384.1

20. 3',5'-cyclic-nucleotide phosphodiesterase (PDE1), EC 3.1.4.53
   CAMP + H2O -> AMP + H+  (cytosol)
   Genes: WP_040716631.1 or WP_051031902.1

21. Adenosine kinase (ADNK1), EC 2.7.1.74
   Adenosine + ATP -> ADP + AMP + H+  (cytosol)
   Genes: WP_040718303.1

22. Ap4A synthetase (AP4AS), EC 2.7.7
   2 ATP + H+ -> P1,P4-Bis(5'-adenosyl) tetraphosphate + Diphosphate  (cytosol)
   Genes: WP_040715864.1

23. Ap4A hydrolase (AP4AH), EC 3.6.1.41
   P1,P4-Bis(5'-adenosyl) tetraphosphate + H2O -> 2 ADP + 2 H+  (cytosol)
   Genes: WP_085997304.1

24. ATP amine hydrolysis (spontaneous) (ATPHs), EC 3.5.4.18
   ATP + H+ + H2O -> ITP + Ammonium  (cytosol)
   Genes: none (spontaneous)

25. Adentylate kinase (ITP) (ADK4)
   AMP + ITP <-> ADP + IDP  (cytosol)
   Genes: WP_040716849.1

26. Nucleoside-triphosphatase (ITP) (NTP10), EC 3.6.1.5
   H2O + ITP -> H+ + IDP + Phosphate  (cytosol)
   Genes: WP_051031002.1

27. Nucleoside triphosphate pyrophosphorylase (itp) (NTPP9), EC 3.6.1.8
   H2O + ITP -> H+ + IMP + Diphosphate  (cytosol)
   Genes: WP_040717663.1

28. Cytosine deaminase (CSND), EC 3.5.4.1
   Cytosine + H+ + H2O -> Ammonium + Uracil  (cytosol)
   Genes: WP_051031014.1

29. Uracil phosphoribosyltransferase (UPPRT), EC 2.4.2.9
   5-Phospho-alpha-D-ribose 1-diphosphate + Uracil -> Diphosphate + UMP  (cytosol)
   Genes: WP_040717220.1 or WP_085997301.1

30. 5'-nucleotidase (UMP) (NTD2), EC 3.1.3.5
   H2O + UMP -> Phosphate + Uridine  (cytosol)

31. Uridine kinase  ATPUridine (URIK1), EC 2.7.1.48
   ATP + Uridine -> ADP + H+ + UMP  (cytosol)
   Genes: WP_040719291.1

32. UMP kinase (UMPK), EC 2.7.4.4
   ATP + UMP <-> ADP + UDP  (cytosol)
   Genes: WP_040720464.1 or WP_040724135.1

33. Uridine kinase (GTP:Uridine) (URIK2), EC 2.7.1.48
   GTP + Uridine -> GDP + H+ + UMP  (cytosol)
   Genes: WP_040719291.1

34. Cytidine deaminase (CYTD), EC 3.5.4.5
   Cytidine + H+ + H2O -> Ammonium + Uridine  (cytosol)
   Genes: WP_040717206.1

35. ATP:cytidine 5'-phosphotransferase (CYTDK1), EC 2.7.1.48
   ATP + Cytidine -> ADP + CMP + H+  (cytosol)
   Genes: WP_040719291.1

36. Cytidine kinase (GTP) (CYTDK2), EC 2.7.1.48
   Cytidine + GTP -> CMP + GDP + H+  (cytosol)
   Genes: WP_040719291.1

37. Cytidylate kinase (CMP) (CYTK1), EC 2.7.4.25
   ATP + CMP <-> ADP + CDP  (cytosol)
   Genes: WP_040724135.1

38. Nucleoside-diphosphate kinase (ATP:CDP) (NDPK3), EC 2.7.4.6
   ATP + CDP <-> ADP + CTP  (cytosol)
   Genes: WP_040718022.1

39. Nucleoside-triphosphatase (CTP) (NTP5), EC 3.6.1.5
   CTP + H2O -> CDP + H+ + Phosphate  (cytosol)
   Genes: WP_051031002.1

40. Ribonucleoside-diphosphate reductase (CDP) (RNDR3), EC 1.17.4.1
   CDP + Reduced thioredoxin -> DCDP + H2O + Oxidized thioredoxin  (cytosol)
   Genes: WP_040718491.1 or (WP_040720786.1 and WP_085997336.1)

41. Cytidylate kinase (dCMP) (CYTK2), EC 2.7.4.25
   ATP + DCMP <-> ADP + DCDP  (cytosol)
   Genes: WP_040724135.1

42. Nucleoside-diphosphate kinase (ATP:dCDP) (NDPK7), EC 2.7.4.6
   ATP + DCDP <-> ADP + DCTP  (cytosol)
   Genes: WP_040718022.1

43. DCTP deaminase (DCTPD), EC 3.5.4.13
   DCTP + H+ + H2O -> DUTP + Ammonium  (cytosol)
   Genes: WP_040722768.1

44. DUTP diphosphatase (DUTPDP), EC 3.6.1.23
   DUTP + H2O -> DUMP + H+ + Diphosphate  (cytosol)
   Genes: WP_040718140.1 or WP_083893017.1 or WP_083893191.1

45. Thymidylate synthase (TMDS), EC 2.1.1.45
   DUMP + 5,10-Methylenetetrahydrofolate -> 7,8-Dihydrofolate + DTMP  (cytosol)
   Genes: WP_040722036.1

46. DTMP kinase (DTMPK), EC 2.7.4.9
   ATP + DTMP <-> ADP + DTDP  (cytosol)
   Genes: WP_040721359.1

47. Nucleoside-diphosphate kinase (ATP:dTDP) (NDPK4), EC 2.7.4.6
   ATP + DTDP <-> ADP + DTTP  (cytosol)
   Genes: WP_040718022.1

48. Nucleoside triphosphate pyrophosphorylase (dttp) (NTPP7), EC 3.6.1.19
   DTTP + H2O -> DTMP + H+ + Diphosphate  (cytosol)
   Genes: WP_040718140.1 or WP_083893191.1

49. Nucleoside-diphosphate kinase (ATP:dUDP) (NDPK6), EC 2.7.4.6
   ATP + DUDP <-> ADP + DUTP  (cytosol)
   Genes: WP_040718022.1

50. Nucleoside triphosphate pyrophosphorylase (dctp) (NTPP3), EC 3.6.1.65
   DCTP + H2O -> DCMP + H+ + Diphosphate  (cytosol)
   Genes: WP_040718140.1 or WP_040719211.1 or WP_040719296.1 or WP_083893065.1 or WP_083893191.1

51. Nucleoside triphosphate pyrophosphorylase (ctp) (NTPP4), EC 3.6.1.8
   CTP + H2O -> CMP + H+ + Diphosphate  (cytosol)
   Genes: WP_040719211.1 or WP_040719296.1 or WP_083893065.1 or WP_083893191.1

52. Ribonucleoside-triphosphate reductase (CTP) (flavodoxin) (RNTR3c)
   CTP + Flavodoxin (reduced) - obsolete -> DCTP + H2O + Flavodoxin (oxidized) - obsolete  (cytosol)

53. Deoxyadenosine deaminase (DADA), EC 3.5.4.4
   Deoxyadenosine + H+ + H2O -> Deoxyinosine + Ammonium  (cytosol)

54. Diguanylate cyclase (DGUNC)
   2 GTP -> 2 Diphosphate + Cyclic diguanosine monophosphate  (cytosol)
   Genes: WP_030515021.1 or WP_040717986.1 or WP_040719207.1 or WP_051030993.1 or WP_051031902.1 or WP_083893213.1 or WP_083893378.1

55. GTP diphosphohydrolase (GTPH1), EC 3.6.1.5
   GTP + 2 H2O -> GMP + 2 H+ + 2 Phosphate  (cytosol)
   Genes: WP_040720163.1

56. Guanylate kinase (GMP:ATP) (GK1), EC 2.7.4.8
   ATP + GMP <-> ADP + GDP  (cytosol)
   Genes: WP_040720035.1

57. GTP amine hydrolysis (spontaneous) (GTPHs)
   GTP + H+ + H2O -> Ammonium + XTP  (cytosol)
   Genes: none (spontaneous)

58. Nucleoside triphosphate pyrophosphorylase (xtp) (NTPP11), EC 3.6.1.66
   H2O + XTP -> H+ + Diphosphate + Xanthosine 5'-phosphate  (cytosol)
   Genes: WP_040717663.1

59. Guanylate cyclase (GUACYC), EC 4.6.1.2
   GTP -> 3',5'-Cyclic GMP + Diphosphate  (cytosol)
   Genes: WP_036500944.1

60. 3',5'-cyclic-nucleotide phosphodiesterase (PDE4), EC 3.1.4.35
   3',5'-Cyclic GMP + H2O -> GMP + H+  (cytosol)
   Genes: WP_040716631.1

61. Linear diguanylate phosphodiesterase (LDGUNPD)
   H2O + 5-Phosphoguanylyl(3->5)guanosine -> 2 GMP + H+  (cytosol)

62. Nucleoside-diphosphate kinase (ATP:GDP) (NDPK1), EC 2.7.4.6
   ATP + GDP <-> ADP + GTP  (cytosol)
   Genes: WP_040718022.1

63. Nucleoside-diphosphate kinase (ATP:UDP) (NDPK2), EC 2.7.4.6
   ATP + UDP <-> ADP + UTP  (cytosol)
   Genes: WP_040718022.1

64. Nucleoside triphosphate pyrophosphorylase (utp) (NTPP8), EC 3.6.1.8
   H2O + UTP -> H+ + Diphosphate + UMP  (cytosol)
   Genes: WP_083893191.1

65. Nicotinate-nucleotide adenylyltransferase (NNATr), EC 2.7.7.18
   ATP + H+ + Nicotinate D-ribonucleotide <-> Deamino-NAD+ + Diphosphate  (cytosol)
   Genes: WP_083892802.1

66. 5'-nucleotidase (XMP) (NTD10pp), EC 3.1.3.5
   H2O + Xanthosine 5'-phosphate -> Phosphate + Xanthosine  (periplasm)
   Genes: WP_085997248.1

67. 5'-nucleotidase (IMP) (NTD11pp), EC 3.1.3.5
   H2O + IMP -> Inosine + Phosphate  (periplasm)
   Genes: WP_085997248.1

68. 5'-nucleotidase (UMP) (NTD2pp), EC 3.1.3.5
   H2O + UMP -> Phosphate + Uridine  (periplasm)
   Genes: WP_085997248.1

69. 5'-nucleotidase (dCMP) (NTD3pp), EC 3.1.3.89
   DCMP + H2O -> Deoxycytidine + Phosphate  (periplasm)
   Genes: WP_085997248.1

70. 5'-nucleotidase (CMP) (NTD4pp), EC 3.1.3.91
   CMP + H2O -> Cytidine + Phosphate  (periplasm)
   Genes: WP_085997248.1

71. 5'-nucleotidase (dTMP) (NTD5pp), EC 3.1.3.89
   DTMP + H2O -> Phosphate + Thymidine  (periplasm)
   Genes: WP_085997248.1

72. 5'-nucleotidase (dAMP) (NTD6pp), EC 3.1.3.89
   DAMP + H2O -> Deoxyadenosine + Phosphate  (periplasm)
   Genes: WP_085997248.1

73. 5'-nucleotidase (AMP) (NTD7pp), EC 3.1.3.5
   AMP + H2O -> Adenosine + Phosphate  (periplasm)
   Genes: WP_085997248.1

74. 5'-nucleotidase (dGMP) (NTD8pp), EC 3.1.3.89
   DGMP + H2O -> Deoxyguanosine + Phosphate  (periplasm)
   Genes: WP_085997248.1

75. Nucleoside-triphosphatase (GTP) (NTP3), EC 3.6.5.6
   GTP + H2O -> GDP + H+ + Phosphate  (cytosol)
   Genes: WP_051031002.1

76. Nucleoside triphosphate pyrophosphorylase (gtp) (NTPP2), EC 3.6.1.8
   GTP + H2O -> GMP + H+ + Diphosphate  (cytosol)
   Genes: WP_040719211.1 or WP_083893191.1

77. Nucleoside triphosphate pyrophosphorylase (atp) (NTPP6), EC 3.6.1.8
   ATP + H2O -> AMP + H+ + Diphosphate  (cytosol)
   Genes: WP_083893191.1

78. Nucleoside triphosphate tripolyhydrolase (NTPTP2)
   GTP + H2O -> Guanosine + Inorganic triphosphate  (cytosol)
   Genes: WP_040720663.1

79. Ribonucleoside-diphosphate reductase (ADP) (RNDR1), EC 1.17.4.1
   ADP + Reduced thioredoxin -> DADP + H2O + Oxidized thioredoxin  (cytosol)
   Genes: WP_040718491.1

80. Deoxyadenylate kinase (DADK), EC 2.7.4.3
   ATP + DAMP <-> ADP + DADP  (cytosol)
   Genes: WP_040723062.1

81. Nucleoside-diphosphate kinase (ATP:dADP) (NDPK8), EC 2.7.4.6
   ATP + DADP <-> ADP + DATP  (cytosol)
   Genes: WP_040718022.1

82. Nucleoside triphosphate pyrophosphorylase (datp) (NTPP5), EC 3.6.1.19
   DATP + H2O -> DAMP + H+ + Diphosphate  (cytosol)
   Genes: WP_040719211.1 or WP_083893191.1

83. Ribonucleoside-diphosphate reductase (GDP) (RNDR2), EC 1.17.4.1
   GDP + Reduced thioredoxin -> DGDP + H2O + Oxidized thioredoxin  (cytosol)
   Genes: WP_040718491.1 or (WP_040720786.1 and WP_085997336.1)

84. Deoxyguanylate kinase (dGMP:ATP) (DGK1), EC 2.7.4.8
   ATP + DGMP <-> ADP + DGDP  (cytosol)
   Genes: WP_040720035.1

85. Nucleoside-diphosphate kinase (ATP:dGDP) (NDPK5), EC 2.7.4.6
   ATP + DGDP <-> ADP + DGTP  (cytosol)
   Genes: WP_040718022.1

86. Nucleoside triphosphate pyrophosphorylase (dgtp) (NTPP1), EC 3.6.1.19
   DGTP + H2O -> DGMP + H+ + Diphosphate  (cytosol)
   Genes: WP_040719211.1 or WP_083893191.1

87. Nucleoside triphosphate tripolyhydrolase (NTPTP1), EC 3.1.5.1
   DGTP + H2O -> Deoxyguanosine + Inorganic triphosphate  (cytosol)
   Genes: WP_040720663.1

88. Ribonucleoside-diphosphate reductase (UDP) (RNDR4), EC 1.17.4.1
   Reduced thioredoxin + UDP -> DUDP + H2O + Oxidized thioredoxin  (cytosol)
   Genes: WP_040718491.1

89. Xanthosine hydrolase (XTSNH), EC 3.2.2.1
   H2O + Xanthosine -> D-Ribose + Xanthine  (cytosol)
   Genes: WP_083893340.1

Genes: WP_040717209.1, WP_040721134.1, WP_040716849.1, WP_036500944.1, WP_040722899.1, WP_040723097.1, WP_085997384.1, WP_040718303.1, WP_051031617.1, WP_085997304.1, WP_040715864.1, WP_051031014.1, WP_040717206.1, WP_040719291.1, WP_040724135.1, WP_040723062.1, WP_040722768.1, WP_040720035.1, WP_030515021.1, WP_040717986.1, WP_040719207.1, WP_051030993.1, WP_051031902.1, WP_083893213.1, WP_083893378.1, WP_040721359.1, WP_040718140.1, WP_083893017.1, WP_083893191.1, WP_040720163.1, WP_040721081.1, WP_051031471.1, WP_040722505.1, WP_040715817.1, WP_040719166.1, WP_083893340.1, WP_040718022.1, WP_083892802.1, WP_085997248.1, WP_051031002.1, WP_040719211.1, WP_040717663.1, WP_040719296.1, WP_083893065.1, WP_040720663.1, WP_040716631.1, WP_040717223.1, WP_040718491.1, WP_040720786.1, WP_085997336.1, WP_040717208.1, WP_040722036.1, WP_040720464.1, WP_040717220.1, WP_085997301.1, WP_040723913.1